Organism: Dictyocaulus viviparus. Proteins placed by automatic annotation (unreviewed entries).

Sub-pathway: alpha-D-mannose 1-phosphate from D-fructose 6-phosphate
Step 1 of 2: mannose-6-phosphate isomerase (EC 5.3.1.8). Genes: DICVIV_09745 (A0A0D8XK64), DICVIV_08790 (A0A0D8XS41)
  D-mannose 6-phosphate = D-fructose 6-phosphate [RHEA:12356]
Step 2 of 2: phosphomannomutase (EC 5.4.2.8). Genes: DICVIV_06641 (A0A0D8XS00)
  alpha-D-mannose 1-phosphate = D-mannose 6-phosphate [RHEA:11140]

Pathway: GDP-alpha-D-mannose biosynthesis (nucleotide-sugar biosynthesis) in Dictyocaulus viviparus.
